MapMan bin: RNA biosynthesis > transcriptional regulation > bZIP  transcription factor superfamily
Species: Secale cereale
Database: MapMan bin assignment (PLAZA 5.0)
Identifier: 15.5.4
Parent bin: RNA biosynthesis > transcriptional regulation
Child terms with annotated genes: RNA biosynthesis > transcriptional regulation > bZIP  transcription factor superfamily > transcription factor (bZIP) (93); RNA biosynthesis > transcriptional regulation > bZIP  transcription factor superfamily > transcription factor (DOG) (6); RNA biosynthesis > transcriptional regulation > bZIP  transcription factor superfamily > transcription factor (HY5) (4); RNA biosynthesis > transcriptional regulation > bZIP  transcription factor superfamily > TGA transcription factor activity (18)

RNA biosynthesis > transcriptional regulation > bZIP  transcription factor superfamily > transcription factor (bZIP) (93):
- GWHGASIY031935
- GWHGASIY029941
- GWHGASIY025843
- GWHGASIY001666
- GWHGASIY018419
- GWHGASIY006408
- GWHGASIY012407
- GWHGASIY026692
- GWHGASIY004288
- GWHGASIY039928
- GWHGASIY020612
- GWHGASIY028762
- GWHGASIY043296
- GWHGASIY024617
- GWHGASIY000763
- GWHGASIY041415
- GWHGASIY027561
- GWHGASIY029301
- GWHGASIY039060
- GWHGASIY016281
- GWHGASIY019962
- GWHGASIY020942
- GWHGASIY006987
- GWHGASIY026610
- GWHGASIY012862
- GWHGASIY038319
- GWHGASIY013892
- GWHGASIY005794
- GWHGASIY040613
- GWHGASIY021081
- GWHGASIY027242
- GWHGASIY040402
- GWHGASIY029357
- GWHGASIY032772
- GWHGASIY025205
- GWHGASIY025449
- GWHGASIY039051
- GWHGASIY018120
- GWHGASIY033062
- GWHGASIY025814
- GWHGASIY030075
- GWHGASIY040406
- GWHGASIY006464
- GWHGASIY005300
- GWHGASIY028474
- GWHGASIY007032
- GWHGASIY019254
- GWHGASIY002328
- GWHGASIY011600
- GWHGASIY001296
- GWHGASIY034743
- GWHGASIY030740
- GWHGASIY006490
- GWHGASIY008070
- GWHGASIY018016
- GWHGASIY036323
- GWHGASIY043115
- GWHGASIY031472
- GWHGASIY005123
- GWHGASIY016739
- GWHGASIY019256
- GWHGASIY013935
- GWHGASIY033514
- GWHGASIY020327
- GWHGASIY031630
- GWHGASIY004328
- GWHGASIY010817
- GWHGASIY029848
- GWHGASIY003404
- GWHGASIY016809
- GWHGASIY025194
- GWHGASIY015998
- GWHGASIY028787
- GWHGASIY026467
- GWHGASIY011194
- GWHGASIY024878
- GWHGASIY019004
- GWHGASIY025273
- GWHGASIY003988
- GWHGASIY031739
- GWHGASIY011335
- GWHGASIY016740
- GWHGASIY003587
- GWHGASIY029840
- GWHGASIY029314
- GWHGASIY009643
- GWHGASIY027319
- GWHGASIY010715
- GWHGASIY011897
- GWHGASIY005886
- GWHGASIY038948
- GWHGASIY006989
- GWHGASIY025430

RNA biosynthesis > transcriptional regulation > bZIP  transcription factor superfamily > transcription factor (DOG) (6):
- GWHGASIY004973
- GWHGASIY004980
- GWHGASIY005510
- GWHGASIY013686
- GWHGASIY016016
- GWHGASIY034712

RNA biosynthesis > transcriptional regulation > bZIP  transcription factor superfamily > transcription factor (HY5) (4):
GWHGASIY013993 GWHGASIY014058 GWHGASIY031739 GWHGASIY039928

RNA biosynthesis > transcriptional regulation > bZIP  transcription factor superfamily > TGA transcription factor activity (18):
- GWHGASIY001281
- GWHGASIY003619
- GWHGASIY003622
- GWHGASIY006385
- GWHGASIY011669
- GWHGASIY014789
- GWHGASIY015871
- GWHGASIY016315
- GWHGASIY016743
- GWHGASIY019464
- GWHGASIY020194
- GWHGASIY020195
- GWHGASIY025371
- GWHGASIY025765
- GWHGASIY026841
- GWHGASIY031581
- GWHGASIY034795
- GWHGASIY038924
